Organism: Selaginella moellendorffii
Source: MapMan bin assignment (PLAZA 5.0)

Genes assigned to this bin (1):
- SMO146G0136

MapMan bin: Cellular respiration > oxidative phosphorylation > NADH dehydrogenase complex > non-core modules > alpha subcomplex > component NDUFA8
Identifier: 2.4.1.4.1.7
Parent bin: Cellular respiration > oxidative phosphorylation > NADH dehydrogenase complex > non-core modules > alpha subcomplex
